Organism: Vaccinium macrocarpon
Source: MapMan bin assignment (PLAZA 5.0)

Genes assigned to this bin (1):
- vmacro11696

MapMan bin: Protein biosynthesis > ribosome biogenesis > small ribosomal subunit (SSU) > SSU processome > pre-40S ribosomal subunit nuclear assembly > assembly factor (SWA3/RH36)
Identifier: 17.1.3.2.1.14
Parent bin: Protein biosynthesis > ribosome biogenesis > small ribosomal subunit (SSU) > SSU processome > pre-40S ribosomal subunit nuclear assembly
